Pyruvate metabolism in Chelonobacter oris 1662
Subsystem of EMBL GEMs Chelonobacter oris 1662, a genome-scale metabolic model of Chelonobacter oris 1662. It holds 11 reactions and 16 genes.
The model file names no subsystems; reactions are grouped by the subsystem or pathway that their identifiers have in BiGG, VMH, KEGG or MetaCyc, so a group may be only a fragment of its pathway.

reaction | equation | compartment | EC | gene rule | PMID
Acetate kinase | Acetate + ATP <-> Acetyl phosphate + ADP | cytosol | 2.7.2.15 | WP_034611968.1 or WP_034613333.1 | -
Phosphotransacetylase | Acetyl-CoA + Phosphate <-> Acetyl phosphate + CoA | cytosol | 2.3.1.8 | WP_034613330.1 | -
Acetyl-CoA synthetase | Acetate + ATP + CoA -> Acetyl-CoA + AMP + Diphosphate | cytosol | 6.2.1.1 | WP_034617637.1 | -
Acetaldehyde dehydrogenase (acetylating) | Acetaldehyde + CoA + NAD+ <-> Acetyl-CoA + H+ + NADH | cytosol | 1.2.1.10 | WP_034617792.1 | -
Alcohol dehydrogenase (ethanol) | Ethanol + NAD+ <-> Acetaldehyde + H+ + NADH | cytosol | 1.1.1.71 | WP_034617321.1 | -
Aldose reductase (acetol) | Acetol + H+ + NADPH -> (S)-Propane-1,2-diol + NADP+ | cytosol | - | - | -
D-Lactaldehyde NAD+ oxidoreductase (glutathione-formylating) | Reduced glutathione + D-Lactaldehyde + NAD+ <-> H+ + (R)-S-Lactoylglutathione + NADH | cytosol | - | - | -
D-lactate dehydrogenase | D-Lactate + NAD+ <-> H+ + NADH + Pyruvate | cytosol | 1.1.1.28 | WP_034612649.1 or WP_052122393.1 | -
Pyruvate formate lyase | CoA + Pyruvate -> Acetyl-CoA + Formate | cytosol | 2.3.1.54 | WP_034612144.1 or (WP_034612144.1 and WP_034616700.1) or (WP_034616697.1 and WP_034616700.1) or (WP_034612144.1 and WP_034616697.1 and WP_034616700.1) | -
Pyruvate flavodoxin oxidoreductase | CoA + H+ + Pyruvate + Flavodoxin (oxidized) - obsolete -> Acetyl-CoA + CO2 + Flavodoxin (reduced) - obsolete | cytosol | 1.2.7.-, 1.2.7.1 | - | -
Oxaloacetate decarboxylase | H+ + Oxaloacetate -> CO2 + Pyruvate | cytosol | 4.1.1.3 | WP_034615454.1 or WP_034617793.1 or (WP_034615928.1 and WP_034615931.1 and WP_034615982.1) | -